Lysine biosynthesis - Denitrobacterium detoxificans
KEGG pathway ddt00300
Organism: Denitrobacterium detoxificans (Prokaryotes > Bacteria > Actinomycetota > Denitrobacterium)
The steps and any description are KEGG's general ones. This genome's genes are matched to them by orthology.
Class: Metabolism > Amino acid metabolism

[Lysine biosynthesis, DAP aminotransferase pathway, aspartate => lysine (module M00527, complete in this genome)]
1) L-Aspartate => 4-Phospho-L-aspartate. ATP + L-Aspartate <=> ADP + 4-Phospho-L-aspartate (R00480, EC 2.7.2.4). Catalysed by aspartate kinase: AAY81_02325.
2) 4-Phospho-L-aspartate => L-Aspartate 4-semialdehyde. L-Aspartate 4-semialdehyde + Orthophosphate + NADP+ <=> 4-Phospho-L-aspartate + NADPH + H+ (R02291, EC 1.2.1.11). Catalysed by aspartate-semialdehyde dehydrogenase: AAY81_02330.
3) L-Aspartate 4-semialdehyde => (2S,4S)-4-Hydroxy-2,3,4,5-tetrahydrodipicolinate. L-Aspartate 4-semialdehyde + Pyruvate <=> (2S,4S)-4-Hydroxy-2,3,4,5-tetrahydrodipicolinate + H2O (R10147, EC 4.3.3.7). Catalysed by 4-hydroxy-tetrahydrodipicolinate synthase: AAY81_05810.
4) (2S,4S)-4-Hydroxy-2,3,4,5-tetrahydrodipicolinate => 2,3,4,5-Tetrahydrodipicolinate. 2,3,4,5-Tetrahydrodipicolinate + NAD+ + H2O <=> (2S,4S)-4-Hydroxy-2,3,4,5-tetrahydrodipicolinate + NADH + H+ (R04198, EC 1.17.1.8). Catalysed by 4-hydroxy-tetrahydrodipicolinate reductase: AAY81_05815. Alternatively: 2,3,4,5-Tetrahydrodipicolinate + NADP+ + H2O <=> (2S,4S)-4-Hydroxy-2,3,4,5-tetrahydrodipicolinate + NADPH + H+ (R04199, EC 1.17.1.8). Catalysed by 4-hydroxy-tetrahydrodipicolinate reductase: AAY81_05815.
5) 2,3,4,5-Tetrahydrodipicolinate <=> LL-2,6-Diaminoheptanedioate. LL-2,6-Diaminoheptanedioate + 2-Oxoglutarate <=> 2,3,4,5-Tetrahydrodipicolinate + L-Glutamate + H2O (R07613, EC 2.6.1.83). Catalysed by LL-diaminopimelate aminotransferase: AAY81_08445.
6) LL-2,6-Diaminoheptanedioate <=> meso-2,6-Diaminoheptanedioate (R02735, EC 5.1.1.7). Catalysed by diaminopimelate epimerase: AAY81_05735.
7) meso-2,6-Diaminoheptanedioate => L-Lysine. meso-2,6-Diaminoheptanedioate <=> L-Lysine + CO2 (R00451, EC 4.1.1.20). Catalysed by diaminopimelate decarboxylase: AAY81_08765.

[Lysine biosynthesis, succinyl-DAP pathway, aspartate => lysine (module M00016, partly present)]
1) L-Aspartate => 4-Phospho-L-aspartate. Reaction R00480 (AAY81_02325), as in step 1 of module M00527.
2) 4-Phospho-L-aspartate => L-Aspartate 4-semialdehyde. Reaction R02291 (AAY81_02330), as in step 2 of module M00527.
3) L-Aspartate 4-semialdehyde => (2S,4S)-4-Hydroxy-2,3,4,5-tetrahydrodipicolinate. Reaction R10147 (AAY81_05810), as in step 3 of module M00527.
4) (2S,4S)-4-Hydroxy-2,3,4,5-tetrahydrodipicolinate => 2,3,4,5-Tetrahydrodipicolinate. Reaction R04198 (AAY81_05815), as in step 4 of module M00527. Alternatively: Reaction R04199 (AAY81_05815), as in step 4 of module M00527.
5) 2,3,4,5-Tetrahydrodipicolinate => N-Succinyl-2-L-amino-6-oxoheptanedioate. Reaction R04365. No gene is listed for this step.
6) N-Succinyl-2-L-amino-6-oxoheptanedioate <=> N-Succinyl-LL-2,6-diaminoheptanedioate. N-Succinyl-LL-2,6-diaminoheptanedioate + 2-Oxoglutarate <=> N-Succinyl-2-L-amino-6-oxoheptanedioate + L-Glutamate (R04475, EC 2.6.1.17). Catalysed by acetylornithine/N-succinyldiaminopimelate aminotransferase: AAY81_01860.
7) N-Succinyl-LL-2,6-diaminoheptanedioate => LL-2,6-Diaminoheptanedioate. N-Succinyl-LL-2,6-diaminoheptanedioate + H2O <=> Succinate + LL-2,6-Diaminoheptanedioate (R02734, EC 3.5.1.18). Catalysed by succinyl-diaminopimelate desuccinylase: AAY81_08785.
8) LL-2,6-Diaminoheptanedioate <=> meso-2,6-Diaminoheptanedioate. Reaction R02735 (AAY81_05735), as in step 6 of module M00527.
9) meso-2,6-Diaminoheptanedioate => L-Lysine. Reaction R00451 (AAY81_08765), as in step 7 of module M00527.

[Further reactions]
meso-2,6-Diaminoheptanedioate => UDP-N-acetylmuramoyl-L-alanyl-gamma-D-glutamyl-meso-2,6-diaminopimelate. ATP + UDP-N-acetylmuramoyl-L-alanyl-D-glutamate + meso-2,6-Diaminoheptanedioate <=> ADP + Orthophosphate + UDP-N-acetylmuramoyl-L-alanyl-gamma-D-glutamyl-meso-2,6-diaminopimelate (R02788, EC 6.3.2.13). Catalysed by UDP-N-acetylmuramoyl-L-alanyl-D-glutamate--2,6-diaminopimelate ligase: AAY81_06975.
UDP-N-acetylmuramoyl-L-alanyl-gamma-D-glutamyl-meso-2,6-diaminopimelate => UDP-N-acetylmuramoyl-L-alanyl-D-glutamyl-6-carboxy-L-lysyl-D-alanyl-D-alanine. ATP + UDP-N-acetylmuramoyl-L-alanyl-gamma-D-glutamyl-meso-2,6-diaminopimelate + D-Alanyl-D-alanine <=> ADP + Orthophosphate + UDP-N-acetylmuramoyl-L-alanyl-D-glutamyl-6-carboxy-L-lysyl-D-alanyl-D-alanine (R04617, EC 6.3.2.10). Catalysed by UDP-N-acetylmuramoyl-tripeptide--D-alanyl-D-alanine ligase: AAY81_06970.
L-Homoserine <=> L-Aspartate 4-semialdehyde. L-Homoserine + NAD+ <=> L-Aspartate 4-semialdehyde + NADH + H+ (R01773, EC 1.1.1.3). Catalysed by homoserine dehydrogenase: AAY81_08760.
L-Homoserine <=> L-Aspartate 4-semialdehyde. L-Homoserine + NADP+ <=> L-Aspartate 4-semialdehyde + NADPH + H+ (R01775, EC 1.1.1.3). Catalysed by homoserine dehydrogenase: AAY81_08760.

[Modules complete in this genome]
Lysine biosynthesis, DAP aminotransferase pathway, aspartate => lysine (M00527)
